Guanine degradation in Papilio xuthus

Class: Purine metabolism. Proteins placed by automatic annotation (unreviewed entries).

Sub-pathway: xanthine from guanine
Step 1 of 1: guanine deaminase (EC 3.5.4.3). Genes: RR46_10050 (A0A194PZH4)
  guanine + H2O + H(+) = xanthine + NH4(+) [RHEA:14665]
